Galactose metabolism in Thiomicrorhabdus sediminis

Class: Carbohydrate metabolism. Proteins placed by automatic annotation (unreviewed entries).

Member: UDP-glucose 4-epimerase (EC 5.1.3.2). Genes: galE (FE785_02340, A0A4P9K9S1)
  UDP-alpha-D-glucose = UDP-alpha-D-galactose [RHEA:22168]
